A KEGG organism pathway
Organism: Acinetobacter piscicola (Prokaryotes > Bacteria > other Gammaproteobacteria > Acinetobacter)
Genes are placed on KEGG's reference pathway by orthology. The organism may not use every step.
Only part of this genome's gene assignments is listed here.

## Interactions and regulation (reference wiring, genes placed by orthology)
Orthophosphate is linked to phoR (relation type not given).
phoR activates phoB by phosphorylation.
Potassium cation is linked to ACDW34_16570 [envZ] (relation type not given).
ACDW34_16570 [envZ] activates ompR by phosphorylation.
creC activates creB by phosphorylation.
Nitrogen is linked to glnL (relation type not given).
glnL activates glnG by phosphorylation.
glnG induces expression of glnA.

## Genes
cydX (ACDW34_10935): cytochrome bd-I ubiquinol oxidase subunit X [K00424; EC 7.1.1.7]
glnD (ACDW34_10970): [protein-PII] uridylyltransferase [K00990; EC 2.7.7.59]
glnA (ACDW34_05970): glutamine synthetase [K01915; EC 6.3.1.2]
pilG (ACDW34_04565): twitching motility two-component system response regulator PilG [K02657]
ACDW34_01815: sigma-54-dependent transcriptional regulator [K02667]
csrA (ACDW34_06190): carbon storage regulator [K03563]
uraH (ACDW34_11480): 5-hydroxyisourate hydrolase [K07127; EC 3.5.2.17]
phoR (ACDW34_00865): two-component system, OmpR family, phosphate regulon sensor histidine kinase PhoR [K07636; EC 2.7.13.3]
ACDW34_16570: ATP-binding protein [K07638; EC 2.7.13.3]
bfmS (ACDW34_04300): two-component system, OmpR family, sensor histidine kinase RstB [K07639; EC 2.7.13.3]
creC (ACDW34_01355): two-component system, OmpR family, sensor histidine kinase CreC [K07641; EC 2.7.13.3]
phoB (ACDW34_00870): two-component system, OmpR family, phosphate regulon response regulator PhoB [K07657]
ompR (ACDW34_16565): two-component system, OmpR family, phosphate regulon response regulator OmpR [K07659]
creB (ACDW34_01360): two-component system, OmpR family, catabolic regulation response regulator CreB [K07663]
ACDW34_05130: response regulator transcription factor [K07666]
glnL (ACDW34_07370): two-component system, NtrC family, nitrogen regulation sensor histidine kinase GlnL [K07708; EC 2.7.13.3]
glnG (ACDW34_07365): two-component system, NtrC family, nitrogen regulation response regulator GlnG [K07712]
ACDW34_14125: amino acid ABC transporter substrate-binding protein [K10001]
ACDW34_14130: amino acid ABC transporter permease [K10003]
crp (ACDW34_06550): CRP/FNR family transcriptional regulator, cyclic AMP receptor protein [K10914]
ACDW34_00435: low molecular weight protein-tyrosine-phosphatase [K25307; EC 3.1.3.48]

This pathway is Two-component system - Acinetobacter piscicola.
KEGG pathway apis02020
Class: Environmental Information Processing > Signal transduction
